RNA biosynthesis > RNA polymerase II-dependent transcription > transcription co-activation > MEDIATOR complex > middle module
Ceratophyllum demersum, MapMan bin assignment (PLAZA 5.0)

Identifier: 15.3.4.4.2
Parent bin: RNA biosynthesis > RNA polymerase II-dependent transcription > transcription co-activation > MEDIATOR complex
Child terms with annotated genes: RNA biosynthesis > RNA polymerase II-dependent transcription > transcription co-activation > MEDIATOR complex > middle module > component MED4 (2); RNA biosynthesis > RNA polymerase II-dependent transcription > transcription co-activation > MEDIATOR complex > middle module > component MED7 (1); RNA biosynthesis > RNA polymerase II-dependent transcription > transcription co-activation > MEDIATOR complex > middle module > component MED9 (2); RNA biosynthesis > RNA polymerase II-dependent transcription > transcription co-activation > MEDIATOR complex > middle module > component MED10 (1); RNA biosynthesis > RNA polymerase II-dependent transcription > transcription co-activation > MEDIATOR complex > middle module > component MED21 (3); RNA biosynthesis > RNA polymerase II-dependent transcription > transcription co-activation > MEDIATOR complex > middle module > component MED31 (2)

RNA biosynthesis > RNA polymerase II-dependent transcription > transcription co-activation > MEDIATOR complex > middle module > component MED4 (2):
- CDE04G3741
- CDE07G0444

RNA biosynthesis > RNA polymerase II-dependent transcription > transcription co-activation > MEDIATOR complex > middle module > component MED7 (1):
CDE02G3593

RNA biosynthesis > RNA polymerase II-dependent transcription > transcription co-activation > MEDIATOR complex > middle module > component MED9 (2):
- CDE04G1380
- CDE06G0601

RNA biosynthesis > RNA polymerase II-dependent transcription > transcription co-activation > MEDIATOR complex > middle module > component MED10 (1):
- CDE07G1557

RNA biosynthesis > RNA polymerase II-dependent transcription > transcription co-activation > MEDIATOR complex > middle module > component MED21 (3):
- CDE04G1315
- CDE05G0994
- CDE05G1190

RNA biosynthesis > RNA polymerase II-dependent transcription > transcription co-activation > MEDIATOR complex > middle module > component MED31 (2):
CDE06G1827 CDE06G2153
